A KEGG organism pathway
Organism: Mesomycoplasma dispar (Prokaryotes > Bacteria > Mycoplasmatota > Mesomycoplasma)
Projected from a reference pathway through KEGG orthologs, so not all of it need apply to this organism.

[Genes]
* MDIS_03630: enolase [K01689; EC 4.2.1.11]
* MDIS_00135: ribonuclease [K12573; EC 3.1.13.1]
* MDIS_03730: lactamase [K12574; EC 3.1.-.-]
* MDIS_00045: hydrolase [K12574; EC 3.1.-.-]
* MDIS_03415: 6-phosphofructokinase [K00850; EC 2.7.1.11]
* dnaK (MDIS_00310): molecular chaperone DnaK [K04043]

The pathway described above: RNA degradation - Mesomycoplasma dispar
KEGG pathway mds03018
Class: Genetic Information Processing > Folding, sorting and degradation

The correct processing, quality control and turnover of cellular RNA molecules are critical to many aspects in the expression of genetic information. In eukaryotes, two major pathways of mRNA decay exist and both pathways are initiated by poly(A) shortening of the mRNA. In the 5' to 3' pathway, this is followed by decapping which then permits the 5' to 3' exonucleolytic degradation of transcripts. In the 3' to 5' pathway, the exosome, a large multisubunit complex, plays a key role. The exosome exists in archaeal cells, too. In bacteria, endoribonuclease E, a key enzyme involved in RNA decay and processing, organizes a protein complex called degradosome. RNase E or R interacts with the phosphate-dependent exoribonuclease polynucleotide phosphorylase, DEAD-box helicases, and additional factors in the RNA-degrading complex.
